AGORA2 Neofamilia massiliensis DSM 100639: Purine synthesis
Organism: Neofamilia massiliensis DSM 100639
10 reactions and 9 genes.
Reactions are grouped by the subsystem they have in other AGORA2 strains.

1. 1-(5-Phosphoribosyl)-5-amino-4-imidazolecarboxamide:pyrophosphate phosphoribosyltransferase
   5-Amino-4-imidazolecarboxyamide + 5-Phospho-alpha-D-ribose 1-diphosphate => 5-Amino-1-(5-Phospho-D-ribosyl)imidazole-4-carboxamide + proton + Diphosphate  (cytoplasm)
   Genes: BN2667_RS04420

2. Phosphoribosylaminoimidazolecarboxamide Formyltransferase, EC 2.1.2.3
   10-Formyltetrahydrofolate + 5-Amino-1-(5-Phospho-D-ribosyl)imidazole-4-carboxamide <=> 5-Formamido-1-(5-phospho-D-ribosyl)imidazole-4-carboxamide + 5,6,7,8-Tetrahydrofolate  (cytoplasm)
   Genes: BN2667_RS06255

3. IMP Cyclohydrolase, EC 2.1.2.3, 3.5.4.10
   Water + IMP <=> 5-Formamido-1-(5-phospho-D-ribosyl)imidazole-4-carboxamide  (cytoplasm)
   Genes: BN2667_RS06255

4. phosphoribosylaminoimidazole carboxylase (mutase rxn), EC 5.4.99.18
   5-amino-1-(5-phospho-D-ribosyl)imidazole-4-carboxylate <=> 5-phosphoribosyl-5-carboxyaminoimidazole  (cytoplasm)
   Genes: BN2667_RS06275

5. Glutamine Phosphoribosyldiphosphate Amidotransferase, EC 2.4.2.14
   L-glutamine + Water + 5-Phospho-alpha-D-ribose 1-diphosphate => L-glutamate + Diphosphate + 5-Phospho-beta-D-ribosylamine  (cytoplasm)
   Genes: BN2667_RS06270

6. phosphoribosylglycinamide synthetase, EC 6.3.4.13
   ATP + Glycine + 5-Phospho-beta-D-ribosylamine => ADP + N1-(5-Phospho-D-ribosyl)glycinamide + proton + hydrogenphosphate  (cytoplasm)
   Genes: BN2667_RS05400

7. phosphoribosylglycinamide formyltransferase, irreversible, EC 2.1.2.2
   10-Formyltetrahydrofolate + N1-(5-Phospho-D-ribosyl)glycinamide => N2-Formyl-N1-(5-phospho-D-ribosyl)glycinamide + proton + 5,6,7,8-Tetrahydrofolate  (cytoplasm)
   Genes: BN2667_RS06260

8. Phosphoribosylformylglycinamidine Synthase, EC 6.3.5.3
   ATP + N2-Formyl-N1-(5-phospho-D-ribosyl)glycinamide + L-glutamine + Water => ADP + 2-(Formamido)-N1-(5-phospho-D-ribosyl)acetamidine + L-glutamate + proton + hydrogenphosphate  (cytoplasm)
   Genes: BN2667_RS05540 and BN2667_RS05540

9. phosphoribosylaminoimidazole synthase, EC 6.3.3.1
   ATP + 2-(Formamido)-N1-(5-phospho-D-ribosyl)acetamidine => ADP + 5-amino-1-(5-phospho-D-ribosyl)imidazole + 2 proton + hydrogenphosphate  (cytoplasm)
   Genes: BN2667_RS06265

10. phosphoribosylaminoimidazolesuccinocarboxamide synthase, EC 6.3.2.6
   5-amino-1-(5-phospho-D-ribosyl)imidazole-4-carboxylate + L-aspartate + ATP => (S)-2-[5-Amino-1-(5-phospho-D-ribosyl)imidazole-4-carboxamido]succinate + ADP + proton + hydrogenphosphate  (cytoplasm)
   Genes: BN2667_RS06280